Lipoprotein biosynthesis (signal peptide cleavage) in Actinomycetospora succinea

Class: Protein modification. Proteins placed by automatic annotation (unreviewed entries).

Other members. Genes: lspA (EV188_10569, A0A4R6V5X9)
